A KEGG organism pathway
Organism: Mauremys reevesii (Reeves's turtle) (Eukaryotes > Animals > Reptiles > Testudines)
Projected from a reference pathway through KEGG orthologs, so not all of it need apply to this organism.

[Interactions and regulation (reference wiring, genes placed by orthology)]
  Key: -> activation, -| inhibition, => induced expression, =| repressed expression, --- binding, -+- dissociation, ..> indirect effect, -/- lost interaction, ... state change.
  SEC13/SEC31B/SEC31A --- SEC23B group (SEC23B, SEC23A, SEC24A, SEC24B, SEC24D, SEC24C); SAR1B/SAR1A
  PREB -> SAR1B/SAR1A
  ERO1A/ERO1B -> P4HB group (P4HB, PDIA4, PDIA6, ERP29, TXNDC5)
  BCAP31 --- the complex of SSR1 group (SSR1, SSR2, SSR3, SSR4) + SEC61A1 group (SEC61A1, SEC61A2, SEC61B, SEC61G)
  SVIP -| UBXN1 group (UBXN1, UBXN4, UBXN2A, UBXN6, NSFL1C); NPLOC4
  SVIP --- VCP/LOC120391374
  UBXN1 group --- VCP/LOC120391374
  NPLOC4 --- VCP/LOC120391374; UFD1
  EIF2AK3 phosphorylates EIF2S1
  EIF2AK3 -> NFE2L2
  EIF2S1 -> ATF4
  ATF4 -> DDIT3
  DDIT3 -| BCL2
  NFE2L2 -> DDIT3
  WFS1 -| ATF6/ATF6B
  ATF6/ATF6B -> DDIT3
  ERN2/ERN1 -> TRAF2/LOC120392446/LOC120392485; XBP1
  TRAF2/LOC120392446/LOC120392485 -> MAP3K5
  XBP1 -> DDIT3
  BCL2 -| BAK1/LOC120388365/LOC120388370
  BAK1/LOC120388365/LOC120388370 -> CAPN1 group (CAPN1, CAPN11, CAPN12, CAPN2)

[Genes]
  MOGS (120405983): mannosyl-oligosaccharide glucosidase [K01228; EC 3.2.1.106]
  MAN1C1 (120389130): mannosyl-oligosaccharide 1,2-alpha-mannosidase IC [K01230; EC 3.2.1.113]
  MAN1A2 (120400773): mannosyl-oligosaccharide 1,2-alpha-mannosidase IB [K01230; EC 3.2.1.113]
  MAN1A1 (120401034): mannosyl-oligosaccharide 1,2-alpha-mannosidase IA [K01230; EC 3.2.1.113]
  CAPN1 (120369426): calpain-1 catalytic subunit [K01367; EC 3.4.22.52]
  CAPN11 (120400983): calpain-11 [K01367; EC 3.4.22.52]
  NGLY1 (120397387): peptide-N4-(N-acetyl-beta-glucosaminyl)asparagine amidase [K01456; EC 3.5.1.52]
  LOC120388365 (120388365): apoptosis regulator BAX-like isoform X1 [K02159]
  LOC120388370 (120388370): apoptosis regulator BAX-like isoform X1 [K02159]
  BCL2 (120398465): apoptosis regulator Bcl-2 isoform X1 [K02161]
  SKP1 (120369650): S-phase kinase-associated protein 1 [K03094]
  TRAF2 (120386646): TNF receptor-associated factor 2 isoform X1 [K03173; EC 2.3.2.27]
  LOC120392446 (120392446): TNF receptor-associated factor 2-like [K03173; EC 2.3.2.27]
  LOC120392485 (120392485): TNF receptor-associated factor 2-like [K03173; EC 2.3.2.27]
  EIF2S1 (120404553): eukaryotic translation initiation factor 2 subunit 1 [K03237]
  HSPA8 (120375455): heat shock cognate 71 kDa protein [K03283]
  120385035: heat shock cognate 71 kDa protein-like isoform X1 [K03283]
  120385043: heat shock cognate 71 kDa protein-like [K03283]
  120390270: heat shock cognate 71 kDa protein-like isoform X1 [K03283]
  120390410: heat shock 70 kDa protein 1A-like [K03283]
  120393855: heat shock cognate 71 kDa protein-like [K03283]
  CUL1 (120397820): cullin-1 [K03347]
  CAPN12 (120388744): calpain-12 isoform X1 [K03853; EC 3.4.22.53]
  CAPN2 (120400953): calpain-2 catalytic subunit [K03853; EC 3.4.22.53]
  LOC120381008 (120381008): E3 ubiquitin-protein ligase RBX1 [K03868; EC 2.3.2.32]
  LOC120384740 (120384740): E3 ubiquitin-protein ligase RBX1 [K03868; EC 2.3.2.32]
  HSP90AB1 (120400383): heat shock protein HSP 90-beta [K04079]
  HSP90AA1 (120404508): heat shock protein HSP 90-alpha [K04079]
  ATF4 (120377804): cyclic AMP-dependent transcription factor ATF-4 [K04374]
  MAP3K5 (120402164): mitogen-activated protein kinase kinase kinase 5 isoform X1 [K04426; EC 2.7.11.25]
  MAPK8 (120368657): mitogen-activated protein kinase 8 isoform X1 [K04440; EC 2.7.11.24]
  MAPK9 (120369865): mitogen-activated protein kinase 9 isoform X1 [K04440; EC 2.7.11.24]
  MAPK10 (120405833): mitogen-activated protein kinase 10 isoform X1 [K04440; EC 2.7.11.24]
  DDIT3 (120391088): DNA damage-inducible transcript 3 protein [K04452]
  LOC120373321 (120373321): ubiquilin-1-like [K04523]
  LOC120373372 (120373372): ubiquilin-2-like [K04523]
  LOC120375577 (120375577): ubiquilin-1-like [K04523]
  LOC120389165 (120389165): ubiquilin-1-like [K04523]
  UBQLN4 (120390348): ubiquilin-4 isoform X1 [K04523]
  UBQLN1 (120408611): ubiquilin-1 isoform X1 [K04523]
  UBE2J2 (120387988): ubiquitin-conjugating enzyme E2 J2 [K04554; EC 2.3.2.23]
  UBE2G2 (120372163): ubiquitin-conjugating enzyme E2 G2 isoform X1 [K04555; EC 2.3.2.23]
  PRKN (120400709): E3 ubiquitin-protein ligase parkin isoform X1 [K04556; EC 2.3.2.31]
  SSR4 (120388584): translocon-associated protein subunit delta [K04571]
  GANAB (120409145): mannosyl-oligosaccharide alpha-1,3-glucosidase [K05546; EC 3.2.1.207]
  NFE2L2 (120374589): nuclear factor erythroid 2-related factor 2 isoform X1 [K05638]
  UBE2D1 (120369450): ubiquitin-conjugating enzyme E2 D1 isoform X1 [K06689; EC 2.3.2.23]
  UBE2D2 (120370294): ubiquitin-conjugating enzyme E2 D2 isoform X1 [K06689; EC 2.3.2.23]
  UBE2D3 (120406058): ubiquitin-conjugating enzyme E2 D3 [K06689; EC 2.3.2.23]
  STT3A (120375509): dolichyl-diphosphooligosaccharide---protein glycosyltransferase [K07151; EC 2.4.99.18]
  STT3B (120397824): dolichyl-diphosphooligosaccharide---protein glycosyltransferase [K07151; EC 2.4.99.18]
  SEC61G (120397361): protein transport protein Sec61 subunit gamma [K07342]
  MBTPS2 (120391502): S2P endopeptidase [K07765; EC 3.4.24.85]
  SAR1B (120370634): GTP-binding protein SAR1b [K07953; EC 3.6.5.-]
  SAR1A (120409424): GTP-binding protein SAR1a [K07953; EC 3.6.5.-]
  CANX (120370242): calnexin isoform X1 [K08054]
  PDIA3 (120373438): protein disulfide-isomerase A3 [K08056; EC 5.3.4.1]
  CALR (120391033): calreticulin [K08057]
  CALR3 (120391606): calreticulin [K08057]
  PRKCSH (120391273): protein kinase C substrate 80K-H [K08288]
  MBTPS1 (120384545): membrane-bound transcription factor site-1 protease [K08653; EC 3.4.21.112]
  ERN2 (120373277): serine/threonine-protein kinase/endoribonuclease IRE2 [K08852; EC 2.7.11.1, 3.1.26.-]
  ERN1 (120383286): serine/threonine-protein kinase/endoribonuclease IRE1 isoform X1 [K08852; EC 2.7.11.1, 3.1.26.-]
  EIF2AK3 (120405920): eukaryotic translation initiation factor 2-alpha kinase 3 [K08860; EC 2.7.11.1]
  XBP1 (120386470): LOW QUALITY PROTEIN: X-box-binding protein 1 [K09027]
  ATF6B (120392433): cyclic AMP-dependent transcription factor ATF-6 beta isoform X1 [K09049]
  ATF6 (120370579): cyclic AMP-dependent transcription factor ATF-6 alpha isoform X1 [K09054]
  SEC61B (120399028): protein transport protein Sec61 subunit beta [K09481]
  HSPH1 (120403060): heat shock protein 110kDa [K09485]
  HSPA4L (120405805): heat shock protein 110kDa [K09485]
  HYOU1 (120375688): hypoxia up-regulated 1 [K09486]
  HSP90B1 (120370120): heat shock protein 90kDa beta [K09487]
  HSPA5 (120386786): endoplasmic reticulum chaperone BiP [K09490; EC 5.6.1.10]
  LOC120390397 (120390397): dnaJ homolog subfamily A member 1-like [K09502]
  LOC120393933 (120393933): dnaJ homolog subfamily A member 1 [K09502]
  LOC120407751 (120407751): dnaJ homolog subfamily A member 1 [K09502]
  DNAJA2 (120384273): DnaJ homolog subfamily A member 2 [K09503]
  DNAJB1 (120391403): DnaJ homolog subfamily B member 1 [K09507]
  LOC120374725 (120374725): DnaJ homolog subfamily B member 2 [K09508]
  LOC120374728 (120374728): DnaJ homolog subfamily B member 2 [K09508]
  DNAJB11 (120371631): DnaJ homolog subfamily B member 11 [K09517]
  DNAJB12 (120369519): DnaJ homolog subfamily B member 12 [K09518]
  DNAJC1 (120399296): DnaJ homolog subfamily C member 1 [K09521]
  DNAJC3 (120381506): DnaJ homolog subfamily C member 3 [K09523]
  LOC120381814 (120381814): DnaJ homolog subfamily C member 3 [K09523]
  DNAJC5 (120380614): DnaJ homolog subfamily C member 5 [K09525]
  DNAJC5B (120396707): DnaJ homolog subfamily C member 5 [K09525]
  DNAJC5G (120400040): DnaJ homolog subfamily C member 5 [K09525]
  DNAJC10 (120374420): dnaJ homolog subfamily C member 10 [K09530; EC 1.8.4.-]
  SEC63 (120400923): translocation protein SEC63 [K09540]
  CRYAA (120372132): crystallin, alpha A [K09541]
  CRYAB (120375636): alpha-crystallin B chain [K09542]
  HSPB6 (120390637): heat shock protein beta-6 [K09542]
  BAG1 (120398299): BAG family molecular chaperone regulator 1 isoform X1 [K09555]
  BAG2 (120400207): BCL2-associated athanogene 2 [K09556]
  STUB1 (120373299): E3 ubiquitin-protein ligase CHIP isoform X1 [K09561; EC 2.3.2.27]
  HSPBP1 (120388281): hsp70-interacting protein [K09562]
  P4HB (120383425): protein disulfide-isomerase [K09580; EC 5.3.4.1]
  PDIA4 (120398020): protein disulfide-isomerase A4 [K09582; EC 5.3.4.1]
  PDIA6 (120400933): protein disulfide-isomerase A6 [K09584; EC 5.3.4.1]
  ERP29 (120385883): endoplasmic reticulum resident protein 29 [K09586]
  LMAN1 (120408036): protein ERGIC-53 [K10080]
  LMAN2 (120370133): vesicular integral-membrane protein VIP36 isoform X1 [K10082]
  EDEM1 (120368702): ER degradation enhancer, mannosidase alpha-like 1 [K10084]
  120380959: ER degradation enhancer, mannosidase alpha-like 2 [K10085]
  EDEM3 (120370252): ER degradation enhancer, mannosidase alpha-like 3 [K10086]
  LOC120386614 (120386614): ER degradation enhancer, mannosidase alpha-like 3 [K10086]
  OS9 (120391138): protein OS-9 [K10088]
  FBXO2 (120387813): F-box only protein 2 [K10099]
  LOC120387812 (120387812): F-box only protein 44-like isoform X1 [K10100]
  UBE2G1 (120387196): ubiquitin-conjugating enzyme E2 G1 isoform X1 [K10575; EC 2.3.2.23]
  UBE2J1 (120401314): ubiquitin-conjugating enzyme E2 J1 isoform X1 [K10578; EC 2.3.2.23]
  UBE4B (120387890): ubiquitin conjugation factor E4 B isoform X1 [K10597; EC 2.3.2.27]
  SYVN1 (120369418): E3 ubiquitin-protein ligase synoviolin isoform X1 [K10601; EC 2.3.2.27]
  AMFR (120384512): E3 ubiquitin-protein ligase AMFR isoform X1 [K10636; EC 2.3.2.36]
  MARCHF6 (120398842): E3 ubiquitin-protein ligase MARCHF6 isoform X1 [K10661; EC 2.3.2.27]
  RNF185 (120386100): E3 ubiquitin-protein ligase RNF185 [K10666; EC 2.3.2.27]
  RNF5 (120392332): LOW QUALITY PROTEIN: E3 ubiquitin-protein ligase RNF5 [K10666; EC 2.3.2.27]
  RAD23A (120391090): UV excision repair protein RAD23 [K10839]
  RAD23B (120407799): UV excision repair protein RAD23 [K10839]
  ERO1A (120404344): ERO1-like protein alpha [K10950; EC 1.8.4.-]
  SEC61A1 (120369172): protein transport protein Sec61 subunit alpha isoform X1 [K10956]
  SEC61A2 (120395233): protein transport protein Sec61 subunit alpha isoform X1 [K10956]
  ERO1B (120401681): ERO1-like protein beta [K10976; EC 1.8.4.-]
  DERL1 (120397819): Derlin-1 [K11519]
  UGGT1 (120371979): UDP-glucose:glycoprotein glucosyltransferase [K11718; EC 2.4.1.-]
  UGGT2 (120381434): UDP-glucose:glycoprotein glucosyltransferase [K11718; EC 2.4.1.-]
  ATXN3 (120404485): ataxin-3 isoform X1 [K11863; EC 3.4.22.-]
  SEC62 (120371523): translocation protein SEC62 [K12275]
  RPN1 (120368964): dolichyl-diphosphooligosaccharide---protein glycosyltransferase subunit 1 (ribophorin I) [K12666]
  RPN2 (120380787): dolichyl-diphosphooligosaccharide---protein glycosyltransferase subunit 2 (ribophorin II) [K12667]
  DAD1 (120379811): dolichyl-diphosphooligosaccharide---protein glycosyltransferase subunit DAD1/OST2 [K12668]
  LOC120387913 (120387913): dolichyl-diphosphooligosaccharide---protein glycosyltransferase subunit DDOST/WBP1 [K12670]
  LOC120387914 (120387914): dolichyl-diphosphooligosaccharide---protein glycosyltransferase subunit DDOST/WBP1 [K12670]
  SSR1 (120397615): translocon-associated protein subunit alpha [K13249]
  SSR2 (120390252): translocon-associated protein subunit beta [K13250]
  SSR3 (120371265): translocon-associated protein subunit gamma isoform X1 [K13251]
  LOC120391374 (120391374): transitional endoplasmic reticulum ATPase-like isoform X1 [K13525]
  VCP (120407867): transitional endoplasmic reticulum ATPase [K13525]
  YOD1 (120405262): ubiquitin thioesterase OTU1 [K13719; EC 3.1.2.-]
  TXNDC5 (120397396): thioredoxin domain-containing protein 5 [K13984; EC 5.3.4.1]
  DERL3 (120385989): Derlin-2/3 [K13989]
  DERL2 (120387193): Derlin-2/3 [K13989]
  CKAP4 (120395948): cytoskeleton-associated protein 4 [K13999]
  RRBP1 (120401309): ribosome-binding protein 1 [K14000]
  SIL1 (120370508): nucleotide exchange factor SIL1 [K14001]
  PREB (120401665): prolactin regulatory element-binding protein isoform X1 [K14003]
  SEC13 (120369245): protein SEC13 homolog [K14004]
  SEC31B (120368664): protein transport protein Sec31B isoform X1 [K14005]
  SEC31A (120406085): protein transport protein Sec31A isoform X1 [K14005]
  SEC23B (120402055): protein transport protein Sec23B [K14006]
  SEC23A (120405012): protein transport protein Sec23A [K14006]
  SEC24A (120370439): protein transport protein Sec24A isoform X1 [K14007]
  SEC24B (120406188): protein transport protein Sec24B isoform X1 [K14007]
  SEC24D (120406381): protein transport protein Sec24D [K14007]
  SEC24C (120409579): protein transport protein Sec24C isoform X1 [K14007]
  ERLEC1 (120400244): endoplasmic reticulum lectin 1 [K14008]
  BCAP31 (120388588): B-cell receptor-associated protein 31 [K14009]
  LOC120380998 (120380998): translocating chain-associated membrane protein 1 [K14010]
  TRAM1 (120397170): translocating chain-associated membrane protein 1 [K14010]
  UBXN6 (120391688): UBX domain-containing protein 6 [K14011]
  NSFL1C (120381128): NSFL1 cofactor p47 [K14012]
  SVIP (120402844): small VCP/p97-interacting protein [K14014]
  NPLOC4 (120383373): nuclear protein localization protein 4 [K14015]
  UFD1 (120386088): ubiquitin fusion degradation protein 1 [K14016]
  PLAA (120407446): phospholipase A-2-activating protein [K14018]
  WFS1 (120406912): wolfamin [K14020]
  BAK1 (120404933): bcl-2 homologous antagonist/killer [K14021]
  SELENOS (120374065): selenoprotein S [K14025]
  SEL1L2 (120400326): SEL1 protein [K14026]
  SEL1L (120404658): SEL1 protein [K14026]
  HERPUD1 (120384658): homocysteine-responsive endoplasmic reticulum-resident ubiquitin-like domain member 1 protein [K14027]
  MAGT1 (120372217): magnesium transporter protein 1 [K19478]
  TUSC3 (120407132): tumor suppressor candidate 3 isoform X1 [K19478]
  MAN1B1 (120386610): endoplasmic reticulum mannosyl-oligosaccharide 1,2-alpha-mannosidase isoform X1 [K23741; EC 3.2.1.209]
  UBXN1 (120369504): UBX domain-containing protein 1/4 [K24348]
  UBXN4 (120374334): UBX domain-containing protein 1/4 [K24348]
  UBXN2A (120400614): UBX domain-containing protein 2A [K24349]
  OSTC (120407012): oligosaccharyltransferase complex subunit OSTC [K26501]
  TMEM258 (120405220): transmembrane protein 258 [K26502]
  KRTCAP2 (120390316): dolichyl-diphosphooligosaccharide--protein glycosyltransferase subunit KCP2 [K28202]
  120405069: dolichyl-diphosphooligosaccharide--protein glycosyltransferase subunit KCP2 [K28202]

Name of this pathway: Protein processing in endoplasmic reticulum - Mauremys reevesii (Reeves's turtle)
KEGG pathway mrv04141
Class: Genetic Information Processing > Folding, sorting and degradation
